Biotin biosynthesis in Vibrio ichthyoenteri ATCC 700023

Class: Cofactor biosynthesis. Proteins placed by automatic annotation (unreviewed entries).

Sub-pathway: 7,8-diaminononanoate from 8-amino-7-oxononanoate (SAM route)
Step 1 of 1: adenosylmethionine--8-amino-7-oxononanoate transaminase (EC 2.6.1.62). Genes: bioA (VII00023_15116, F9S6V6)
  (8S)-8-amino-7-oxononanoate + S-adenosyl-L-methionine = S-adenosyl-4-methylsulfanyl-2-oxobutanoate + (7R,8S)-7,8-diammoniononanoate [RHEA:16861]

Sub-pathway: biotin from 7,8-diaminononanoate
Step 1 of 2: dethiobiotin synthase (EC 6.3.3.3). Genes: bioD (VII00023_15136, F9S6W0)
  (7R,8S)-7,8-diammoniononanoate + CO2 + ATP = (4R,5S)-dethiobiotin + ADP + phosphate + 3 H(+) [RHEA:15805]
Step 2 of 2: biotin synthase (EC 2.8.1.6). Genes: bioB (VII00023_15121, F9S6V7)
  (4R,5S)-dethiobiotin + (sulfur carrier)-SH + 2 reduced [2Fe-2S]-[ferredoxin] + 2 S-adenosyl-L-methionine = (sulfur carrier)-H + biotin + 2 5'-deoxyadenosine + 2 L-methionine + 2 oxidized [2Fe-2S]-[ferredoxin] [RHEA:22060]

Not placed at a step:
Member: malonyl-[acyl-carrier protein] O-methyltransferase (EC 2.1.1.197). Genes: bioC (VII00023_15131, F9S6V9)
  malonyl-[ACP] + S-adenosyl-L-methionine = malonyl-[ACP] methyl ester + S-adenosyl-L-homocysteine [RHEA:17105]
Member: 8-amino-7-oxononanoate synthase (EC 2.3.1.47). Genes: bioF (VII00023_15126, F9S6V8)
  6-carboxyhexanoyl-[ACP] + L-alanine + H(+) = (8S)-8-amino-7-oxononanoate + holo-[ACP] + CO2 [RHEA:42288]
Member: pimeloyl-[acyl-carrier protein] methyl ester esterase (EC 3.1.1.85). Genes: bioH (VII00023_00930, F9S4I2)
  6-carboxyhexanoyl-[ACP] methyl ester + H2O = 6-carboxyhexanoyl-[ACP] + methanol + H(+) [RHEA:42700]
